NAD(+) biosynthesis in Lebetimonas natsushimae

Class: Cofactor biosynthesis. Proteins placed by automatic annotation (unreviewed entries).

Sub-pathway: deamido-NAD(+) from nicotinate D-ribonucleotide
Step 1 of 1: nicotinate-nucleotide adenylyltransferase (EC 2.7.7.18). Genes: nadD (LNAT_P1055, A0A292YDL9)
  nicotinate beta-D-ribonucleotide + ATP + H(+) = deamido-NAD(+) + diphosphate [RHEA:22860]

Sub-pathway: NAD(+) from deamido-NAD(+) (ammonia route)
Step 1 of 1: NAD(+) synthase (EC 6.3.1.5). Genes: nadE (LNAT_P1257, A0A292YG93)
  deamido-NAD(+) + NH4(+) + ATP = AMP + diphosphate + NAD(+) + H(+) [RHEA:21188]

Sub-pathway: iminoaspartate from L-aspartate (oxidase route)
Step 1 of 1: L-aspartate oxidase (EC 1.4.3.16). Genes: LNAT_P0875 (A0A292YE29)
  L-aspartate + O2 = iminosuccinate + H2O2 [RHEA:25876]

Not placed at a step:
Other members. Genes: LNAT_P0207 (A0A292Y813), LNAT_P0208 (A0A292YBL9)
